# Protein biosynthesis > aminoacyl-tRNA synthetase activities > aspartate-tRNA ligase

Organism: Galdieria sulphuraria
Source: MapMan bin assignment (Mercator4 X4, Ensembl Plants 39)

Genes assigned to this bin (2):
- Gasu_29370 (beta-carotene 15,15-dioxygenase, putative)
- Gasu_52130 (aspartyl-tRNA synthetase (mitochondrial))

Identifier: 17.2.4
Parent bin: Protein biosynthesis > aminoacyl-tRNA synthetase activities
